Organism: Rubrobacter xylanophilus. Proteins placed by automatic annotation (unreviewed entries).

Sub-pathway: L-seryl-tRNA(Sec) from L-serine and tRNA(Sec)
Step 1 of 1: serine--tRNA ligase (EC 6.1.1.11). Genes: serS (RxyAA322_03940, A0A510HF17)
  tRNA(Ser) + L-serine + ATP = L-seryl-tRNA(Ser) + AMP + diphosphate + H(+) [RHEA:12292]
  tRNA(Sec) + L-serine + ATP = L-seryl-tRNA(Sec) + AMP + diphosphate + H(+) [RHEA:42580]

Sub-pathway: selenocysteinyl-tRNA(Sec) from L-seryl-tRNA(Sec) (bacterial route)
Step 1 of 1: L-seryl-tRNA(Sec) selenium transferase (EC 2.9.1.1). Genes: selA (RxyAA322_12330, A0A510HHE3)
  L-seryl-tRNA(Sec) + selenophosphate + H(+) = L-selenocysteinyl-tRNA(Sec) + phosphate [RHEA:22728]

Pathway: selenocysteinyl-tRNA(Sec) biosynthesis (aminoacyl-trna biosynthesis) in Rubrobacter xylanophilus.
